Tyrosine metabolism in Bradyrhizobium erythrophlei MT12
Subsystem of EMBL GEMs Bradyrhizobium erythrophlei MT12, a genome-scale metabolic model of Bradyrhizobium erythrophlei MT12. It holds 6 reactions and 7 genes.
The model file names no subsystems; reactions are grouped by the subsystem or pathway that their identifiers have in BiGG, VMH, KEGG or MetaCyc, so a group may be only a fragment of its pathway.

- 3-(4-Hydroxyphenyl)pyruvate + O2 → CO2 + Homogentisate in the cytosol. 4 Hydroxyphenylpyruvateoxygen oxidoreductase (EC 1.13.11.27), encoded by WP_092121911.1.
- O2 + Homogentisate → H+ + 4 Maleylacetoacetate in the cytosol. Homogentisateoxygen 1 2 oxidoreductase  decyclizing (EC 1.13.11.5), encoded by WP_092121899.1.
- 4 Maleylacetoacetate → 4 Fumarylacetoacetate in the cytosol. Maleylacetoacetate isomerase (EC 5.2.1.2), encoded by WP_092119864.1 or WP_092123705.1.
- H2O + 4 Fumarylacetoacetate → Acetoacetate + Fumarate + H+ in the cytosol. Fumarylacetoacetase (EC 3.7.1.2), encoded by WP_092121902.1.
- 2-Hydroxyhepta-2-4-dienedioate ⇌ 2-Oxohept-3-ene-1,7-dioate in the cytosol. 2-hydroxyhepta-2,4-diene-1,7-dioate isomerase, encoded by WP_092126643.1.
- H2O + 2-Oxohept-3-ene-1,7-dioate → 2,4-Dihydroxyhept-2-enedioate in the cytosol. 2-oxo-hept-3-ene-1,7-dioate hydratase (EC 4.2.1.-), encoded by WP_092125092.1.

Genes: WP_092121911.1, WP_092121902.1, WP_092121899.1, WP_092126643.1, WP_092119864.1, WP_092123705.1, WP_092125092.1